Organism: Zea mays
Source: MapMan bin assignment (PLAZA 5.0)

Genes assigned to this bin (9):
- LOC100280954 (uncharacterized LOC100280954)
- LOC100282736 (GAST1 protein)
- LOC100284720 (uncharacterized LOC100284720)
- LOC100286242 (uncharacterized LOC100286242)
- LOC100501987 (gibberellin-regulated protein 2)
- LOC103626488 (gibberellin-regulated protein 12-like)
- LOC103637975 (gibberellin-regulated protein 12)
- Zm00001eb348690
- Zm00001eb438860

MapMan bin: Phytohormone action > signalling peptides > CRP (cysteine-rich-peptide) category > GASA/GAST-peptide activity > GASA-precursor polypeptide
Identifier: 11.10.2.1.1
Parent bin: Phytohormone action > signalling peptides > CRP (cysteine-rich-peptide) category > GASA/GAST-peptide activity
